Canonical and non-canonical TGF-B signaling
Organism: Equus caballus. WikiPathways WP3874.
This pathway was inferred from Homo sapiens pathway WP3874.gpml (WP3874_r141036) with a 100.0% conversion rate.
Classified as: trabecular meshwork cell; Bone morphogenetic proteins signaling pathway; primary angle-closure glaucoma

This pathway is modeled after Figure 9 in the article "Gremlin utilizes canonical and non-canonical TGFB signaling to induce lysyl oxidase (LOX) genes in human trabecular meshwork cells". Gremlin is enables the TGF-B signaling pathways to oversee LOX and LOXL proteins and also demonstrates that the non-canonical JNK1/2 complex, canonical SMAD, and P38 signaling pathways are involved in this pathway. TGF-B signaling is possible through Gremlin's ability to bock the BMP signaling pathway which inhibits TGF-B receptors.

Proteins on this pathway have targeted assays available via the CPTAC Assay Portal

Interactions (the order is not curated; it follows the arrows of the diagram):
1. GREM1 -> TGFB1
2. TGFB1 binds TGFBR2:TGFBR1 complex
3. TGFBR2:TGFBR1 complex -> SMAD4:SMAD3 {P}:SMAD2 {P} complex
4. TGFBR2:TGFBR1 complex -> MAPK9 {P}:MAPK8 {P} complex
5. TGFBR2:TGFBR1 complex -> MAPK14 {P}
6. SMAD4:SMAD3 {P}:SMAD2 {P} complex -> (LOXL4, LOXL2, LOXL1, LOX)
7. (LOXL4, LOXL2, LOXL1, LOX) -> (LOXL4, LOXL2, LOX, LOXL1)
8. MAPK9 {P}:MAPK8 {P} complex -> (LOX, LOXL1)
9. (LOX, LOXL1) -> (LOX, LOXL1)
10. MAPK14 {P} -> (LOXL1, LOXL4)
11. (LOXL1, LOXL4) -> (LOXL1, LOXL4)
12. BMP1 -| TGFBR2
13. BMP1 binds BMPR2

Genes and proteins (17): SMAD4, BMPR2, MAPK14, SMAD3, LOXL4, BMP1, LOXL2, LOXL1, GREM1, LOX, MAPK9, MAPK8, TGFBR2, SMAD2, TGFBR1, BMPR1A, TGFB1

Diagram labels: Trabecular meshwork cell; Nucleus
References:
- Sethi A et al. (2013) Gremlin utilizes canonical and non-canonical TGFβ signaling to induce lysyl oxidase (LOX) genes in human trabecular meshwork cells. Exp Eye Res. PMID 23748100